Methylglyoxal degradation in Scleropages formosus

Class: Secondary metabolite metabolism. Proteins placed by automatic annotation (unreviewed entries).

Sub-pathway: (R)-lactate from methylglyoxal
Step 1 of 2: lactoylglutathione lyase (EC 4.4.1.5). Genes: LOC108929251 (A0A8C9R026), glo1 (A0A8C9R8H2)
  (R)-S-lactoylglutathione = methylglyoxal + glutathione [RHEA:19069]
